One subsystem of AGORA2 Enterococcus faecalis ERR2230117, a genome-scale metabolic model of Enterococcus faecalis ERR2230117, version 2.01: 23 reactions and 17 genes.

- 2 ATP + L-glutamine + H2O + Bicarbonate -> 2 ADP + Carbamoyl phosphate + L-glutamate + 2 H+ + phosphate in the cytosol. Carbamoyl-Phosphate Synthase (Glutamine-Hydrolysing) (EC 6.3.5.5), encoded by ERR2230117.contigs.RAST.CDS.1937 and ERR2230117.contigs.RAST.CDS.1938.
- L-aspartate + Carbamoyl phosphate -> N-Carbamoyl-L-aspartate + H+ + phosphate in the cytosol. aspartate carbamoyltransferase (EC 2.1.3.2), encoded by ERR2230117.contigs.RAST.CDS.1935.
- (S)-dihydroorotate + H2O <-> N-Carbamoyl-L-aspartate + H+ in the cytosol. Dihydroorotase (EC 3.5.2.3), encoded by ERR2230117.contigs.RAST.CDS.1936.
- ATP + L-glutamine + H2O + UTP -> ADP + CTP + L-glutamate + 2 H+ + phosphate in the cytosol. CTP Synthase (Glutamine) (EC 6.3.4.2), encoded by ERR2230117.contigs.RAST.CDS.2679.
- (S)-dihydroorotate + Ubiquinone-8 -> Orotate + Ubiquinol-8 in the cytosol. dihydoorotic acid dehydrogenase (quinone8) (EC 1.3.5.2), encoded by ERR2230117.contigs.RAST.CDS.1939 and (ERR2230117.contigs.RAST.CDS.1940 or ERR2230117.contigs.RAST.CDS.1352).
- Orotate + 5-Phospho-alpha-D-ribose 1-diphosphate -> Orotidine 5-phosphate + Diphosphate in the cytosol. Orotidine-5-phosphate pyrophosphate phosphoribosyltransferase (EC 2.4.2.10), encoded by ERR2230117.contigs.RAST.CDS.1942.
- H+ + Orotidine 5-phosphate -> CO2 + UMP in the cytosol. Orotidine-5-Phosphate Decarboxylase (EC 4.1.1.23), encoded by ERR2230117.contigs.RAST.CDS.1941.
- (S)-dihydroorotate + Menaquinone 8 -> Menaquinol 8 + Orotate in the cytosol. dihydroorotic acid (menaquinone-8) (EC 1.3.5.2), encoded by ERR2230117.contigs.RAST.CDS.1939 and (ERR2230117.contigs.RAST.CDS.1940 or ERR2230117.contigs.RAST.CDS.1352).
- ATP + Uridine -> ADP + H+ + UMP in the cytosol. Uridine Kinase (ATP:Uridine) (EC 2.7.1.213, 2.7.1.48), encoded by ERR2230117.contigs.RAST.CDS.414.
- Cytidine + dCTP -> CMP + dCDP + H+ in the cytosol. cytidine kinase (dCTP:Cytidine) (EC 2.7.1.48), encoded by ERR2230117.contigs.RAST.CDS.414.
- Cytidine + dUTP -> CMP + dUDP + H+ in the cytosol. cytidine kinase (dUTP:Cytidine) (EC 2.7.1.48), encoded by ERR2230117.contigs.RAST.CDS.414.
- Cytidine + dATP -> CMP + dADP + H+ in the cytosol. cytidine kinase (dATP:Cytidine) (EC 2.7.1.48), encoded by ERR2230117.contigs.RAST.CDS.414.
- Cytidine + dGTP -> CMP + dGDP + H+ in the cytosol. cytidine kinase (dGTP:Cytidine) (EC 2.7.1.48), encoded by ERR2230117.contigs.RAST.CDS.414.
- Cytidine + dTTP -> CMP + dTDP + H+ in the cytosol. cytidine kinase (dTTP:Cytidine) (EC 2.7.1.48), encoded by ERR2230117.contigs.RAST.CDS.414.
- GTP + Uridine -> GDP + H+ + UMP in the cytosol. uridine kinase (GTP:Uridine) (EC 2.7.1.48), encoded by ERR2230117.contigs.RAST.CDS.414.
- ITP(3-) + Uridine -> H+ + IDP(3-) + UMP in the cytosol. uridine kinase (ITP:Uridine) (EC 2.7.1.48), encoded by ERR2230117.contigs.RAST.CDS.414.
- Uridine + UTP -> H+ + UDP + UMP in the cytosol. uridine kinase (UTP:Uridine) (EC 2.7.1.48), encoded by ERR2230117.contigs.RAST.CDS.414.
- dCTP + Uridine -> dCDP + H+ + UMP in the cytosol. uridine kinase (dCTP:Uridine) (EC 2.7.1.48), encoded by ERR2230117.contigs.RAST.CDS.414.
- dUTP + Uridine -> dUDP + H+ + UMP in the cytosol. uridine kinase (dUTP:Uridine) (EC 2.7.1.48), encoded by ERR2230117.contigs.RAST.CDS.414.
- dATP + Uridine -> dADP + H+ + UMP in the cytosol. uridine kinase (dATP:Uridine) (EC 2.7.1.48), encoded by ERR2230117.contigs.RAST.CDS.414.
- dGTP + Uridine -> dGDP + H+ + UMP in the cytosol. uridine kinase (dGTP:Uridine) (EC 2.7.1.48), encoded by ERR2230117.contigs.RAST.CDS.414.
- dTTP + Uridine -> dTDP + H+ + UMP in the cytosol. uridine kinase (dTTP:Uridine) (EC 2.7.1.48), encoded by ERR2230117.contigs.RAST.CDS.414.
- alpha-D-Ribose 5-phosphate + uracil <-> H2O + Pseudouridine 5-phosphate in the cytosol. yUMP synthetase (EC 4.2.1.70), encoded by (ERR2230117.contigs.RAST.CDS.1139 and (ERR2230117.contigs.RAST.CDS.2503 or ERR2230117.contigs.RAST.CDS.267)) or (unknown gene and ERR2230117.contigs.RAST.CDS.1932 and unknown gene and ERR2230117.contigs.RAST.CDS.921 and unknown gene and ERR2230117.contigs.RAST.CDS.2103).

Subsystem: Pyrimidine synthesis